Lipopolysaccharide Biosynthesis / Recycling in Desulfobulbus mediterraneus DSM 13871
Subsystem of EMBL GEMs Desulfobulbus mediterraneus DSM 13871, a genome-scale metabolic model of Desulfobulbus mediterraneus DSM 13871. It holds 58 reactions and 26 genes.
The model file names no subsystems; reactions are grouped by the subsystem or pathway that their identifiers have in BiGG, VMH, KEGG or MetaCyc, so a group may be only a fragment of its pathway.

1. KDO(2)-Lipid IV(A) 3-O-deacetylase (n-C14:0) (extracellular membrane) (K2L4A3ODAex)
   H2O + KDO(2)-lipid IV(A) -> H+ + 3-hydroxy tetradecanoate (n-C14:0) + KDO(2)-lipid IV(B)  (extracellular space)
   Genes: WP_084456543.1

2. 3-deoxy -D-manno-octulosonic -acid 8-phosphate synthase (KDOPS), EC 2.5.1.55
   D-Arabinose 5-phosphate + H2O + Phosphoenolpyruvate -> 3-Deoxy-D-manno-octulosonate 8-phosphate + Phosphate  (cytosol)
   Genes: WP_051305389.1

3. 3-deoxy-manno-octulosonate-8-phosphatase (KDOPP), EC 3.1.3.45
   H2O + 3-Deoxy-D-manno-octulosonate 8-phosphate -> 3-Deoxy-D-manno-2-octulosonate + Phosphate  (cytosol)
   Genes: WP_084456405.1

4. 3-deoxy-manno-octulosonate cytidylyltransferase (KDOCT2), EC 2.7.7.38
   CTP + 3-Deoxy-D-manno-2-octulosonate -> CMP-3-deoxy-D-manno-octulosonate + Diphosphate  (cytosol)
   Genes: WP_028583227.1

5. 3-deoxy-D-manno-octulosonic acid transferase (MOAT), EC 2.4.99.12
   CMP-3-deoxy-D-manno-octulosonate + 2,3,2'3'-Tetrakis(beta-hydroxymyristoyl)-D-glucosaminyl-1,6-beta-D-glucosamine 1,4'-bisphosphate -> CMP + H+ + KDO-lipid IV(A)  (cytosol)
   Genes: WP_051305634.1 or WP_084456557.1

6. 3-deoxy-D-manno-octulosonic acid transferase (MOAT2), EC 2.4.99.13
   CMP-3-deoxy-D-manno-octulosonate + KDO-lipid IV(A) -> CMP + H+ + KDO(2)-lipid IV(A)  (cytosol)
   Genes: WP_051305634.1 or WP_084456557.1

7. Endotoxin Synthesis (lauroyl transferase) (EDTXS1), EC 2.3.1.241
   Dodecanoyl-ACP (n-C12:0ACP) + KDO(2)-lipid IV(A) -> Acyl carrier protein + KDO(2)-lipid IV(A) with laurate  (cytosol)

8. UDP-N-acetylglucosamine acyltransferase (UAGAAT), EC 2.3.1.129
   (R)-3-Hydroxytetradecanoyl-[acyl-carrier protein] + UDP-N-acetyl-D-glucosamine <-> Acyl carrier protein + UDP-3-O-(3-hydroxytetradecanoyl)-N-acetylglucosamine  (cytosol)
   Genes: WP_028583338.1 or (WP_028583338.1 and WP_028584282.1)

9. UDP-2-N-acetylglucose-2,3-diamine acyltransferase (UAGAATN)
   (R)-3-Hydroxytetradecanoyl-[acyl-carrier protein] + UDP-2-N-acetylglucose-2,3-diamine <-> Acyl carrier protein + H+ + UDP-3-N-(3-hydroxytetradecanoyl)-2-N-acetylglucosediamine  (cytosol)
   Genes: WP_028583338.1

10. UDP-3-N-2-N-acetylglucosediamine deacetylase (UHGADAN)
   H2O + UDP-3-N-(3-hydroxytetradecanoyl)-2-N-acetylglucosediamine -> Acetate + UDP-3-N-(3-hydroxytetradecanoyl)-glucose-2,3-diamine  (cytosol)

11. UDP-3-N-(3-hydroxymyristoyl)glucosediamine 2-N-acyltransferase (U23GAATN)
   (R)-3-Hydroxytetradecanoyl-[acyl-carrier protein] + UDP-3-N-(3-hydroxytetradecanoyl)-glucose-2,3-diamine -> Acyl carrier protein + H+ + UDP-2,3-bis(3-hydroxytetradecanoyl)glucosediamine  (cytosol)
   Genes: WP_028583340.1

12. Lipid A disaccaride synthase (glucosediaminyl) (LPADSSN)
   2,3-Bis(3-hydroxytetradecanoyl)-beta-D-glucosediamine 1-phosphate + UDP-2,3-bis(3-hydroxytetradecanoyl)glucosediamine -> H+ + UDP + Lipid A Disaccharide (glucosediaminyl)  (cytosol)
   Genes: WP_035246164.1

13. Tetraacyldisaccharide 4'kinase (glucosediaminyl) (TDSKN)
   ATP + Lipid A Disaccharide (glucosediaminyl) -> ADP + H+ + 2,3,2'3'-Tetrakis(beta-hydroxymyristoyl)-D-glucosaminyl-1,6-beta-D-glucosediaminyl 1,4'-bisphosphate  (cytosol)
   Genes: WP_028584462.1

14. 3-deoxy-D-manno-octulosonic acid transferase (glucosediaminyl) (MOATN)
   CMP-3-deoxy-D-manno-octulosonate + 2,3,2'3'-Tetrakis(beta-hydroxymyristoyl)-D-glucosaminyl-1,6-beta-D-glucosediaminyl 1,4'-bisphosphate -> CMP + H+ + KDO-lipid IV(A) (glucosediaminyl)  (cytosol)
   Genes: WP_084456557.1

15. 3-deoxy-D-manno-octulosonic acid transferase (glucosediaminyl) (MOAT2N)
   CMP-3-deoxy-D-manno-octulosonate + KDO-lipid IV(A) (glucosediaminyl) -> CMP + H+ + KDO(2)-lipid IV(A) (glucosediaminyl)  (cytosol)
   Genes: WP_084456557.1

16. Endotoxin Synthesis (lauroyl transferase) (glucosediaminyl) (EDTXS1N)
   Dodecanoyl-ACP (n-C12:0ACP) + KDO(2)-lipid IV(A) (glucosediaminyl) -> Acyl carrier protein + KDO(2)-lipid IV(A) with laurate (glucosediaminyl)  (cytosol)

17. Endotoxin Synthesis (myristoyl transferase) (glucosediaminyl) (EDTXS2N)
   Myristoyl-ACP (n-C14:0ACP) + KDO(2)-lipid IV(A) with laurate (glucosediaminyl) -> Acyl carrier protein + KDO(2)-lipid (A) (glucosediaminyl)  (cytosol)

18. Heptosyltransferase I (LPS core synthesis) (glucosediaminyl) (HEPT1N)
   ADP-L-glycero-D-manno-heptose + KDO(2)-lipid (A) (glucosediaminyl) -> ADP + H+ + Heptosyl-kdo2-lipidA (glucosediaminyl)  (cytosol)
   Genes: WP_051305203.1

19. Heptosyltransferase II (LPS core synthesis) (glucosediaminyl) (HEPT2N)
   ADP-L-glycero-D-manno-heptose + Heptosyl-kdo2-lipidA (glucosediaminyl) -> ADP + H+ + Heptosyl-heptosyl-kdo2-lipidA (glucosediaminyl)  (cytosol)
   Genes: WP_028584387.1

20. Glucosyltransferase (LPS core synthesis) (glucosediamine) (glucosyl-(1->4Hep1)-heptosyl-(1->3)-heptosyl-(1->5)-kdo2-lipidA) (GLCTR4N)
   UDPglucose + Heptosyl-heptosyl-kdo2-lipidA (glucosediaminyl) -> H+ + UDP + Glucosyl-heptosyl-heptosyl-kdo2-lipidA (glucosediamine)  (cytosol)
   Genes: WP_028583065.1

21. Heptosyltransferase (LPS core synthesis) (glucosediamine) (heptosyl-(1->3Hep2)-glucosyl-(1->4Hep1)-heptosyl-(1->3)-heptosyl-(1->5)-kdo2-lipidA) (HEPT5N)
   ADP-L-glycero-D-manno-heptose + Glucosyl-heptosyl-heptosyl-kdo2-lipidA (glucosediamine) -> ADP + H+ + Heptosyl-glucosyl-heptosyl-heptosyl-kdo2-lipidA (glucosediamine)  (cytosol)

22. Geobacter metallireucens modelified lipid A transport via ABC system (periplasm) (GM2LIPAabcpp)
   ATP [cytosol] + H2O [cytosol] + Heptosyl-glucosyl-heptosyl-heptosyl-kdo2-lipidA (glucosediamine) [cytosol] -> ADP [cytosol] + H+ [cytosol] + Phosphate [cytosol] + Heptosyl-glucosyl-heptosyl-heptosyl-kdo2-lipidA (glucosediamine) [periplasm]
   Genes: WP_028583070.1

23. 4-amino-4-deoxy-L-arabinotransferase (LPS lipid A modification, periplasmic face of membrane)) (LA4NTGM2pp)
   Undecaprenyl phosphate-4-amino-4-deoxy-L-arabinose + Heptosyl-glucosyl-heptosyl-heptosyl-kdo2-lipidA (glucosediamine) -> Undecaprenyl phosphate + 4-Amino-4-deoxy-L-arabinose modified core oligosaccharide lipid A (G. metallireducens, variant 2)  (periplasm)

24. G. metallireducens core lipid A transport via ABC system (periplasm to extracellular) (GM2LIPAabctex)
   ATP [cytosol] + H2O [cytosol] + 4-Amino-4-deoxy-L-arabinose modified core oligosaccharide lipid A (G. metallireducens, variant 2) [periplasm] -> ADP [cytosol] + H+ [cytosol] + Phosphate [cytosol] + 4-Amino-4-deoxy-L-arabinose modified core oligosaccharide lipid A (G. metallireducens, variant 2) [extracellular space]

25. Undecaprenyl phosphate transport (cytoplasm to periplasm) (UDCPPtppi)
   Undecaprenyl phosphate [periplasm] -> Undecaprenyl phosphate [cytosol]

26. Galactosyltransferase LPS O antigen biosynthesis (OGLT)
   Undecaprenyl phosphate + UDPgalactose -> UMP + Undecaprenyl-diphosphate-galactose  (cytosol)

27. Rhamnosyl transferase LPS O antigen biosynthesis (ORLT)
   DTDP-L-rhamnose + Undecaprenyl-diphosphate-galactose -> DTDP + H+ + Undecaprenyl-diphosphate-galactose-rhamnose  (cytosol)

28. Mannosyl transferase LPS O antigen biosynthesis (OMLT)
   GDP-D-mannose + Undecaprenyl-diphosphate-galactose-rhamnose -> GDP + H+ + Undecaprenyl-diphosphate-galactose-rhamnose-mannose  (cytosol)

29. Abequosyl transferase LPS O antigen biosynthesis (OALT)
   Undecaprenyl-diphosphate-galactose-rhamnose-mannose + CDP-abequose -> CDP + H+ + Undecaprenyl diphosphate galactose-rhamnose-mannose-abequose  (cytosol)

30. UDP-N-2,N-3-di-(3-hydroxyacyl)glucosediamine pyrophosphatase (USHDN)
   H2O + UDP-2,3-bis(3-hydroxytetradecanoyl)glucosediamine -> 2 H+ + UMP + 2,3-Bis(3-hydroxytetradecanoyl)-beta-D-glucosediamine 1-phosphate  (cytosol)
   Genes: WP_028584069.1

31. UDP-3-O-acetylglucosamine deacetylase (UHGADA), EC 3.5.1.108
   H2O + UDP-3-O-(3-hydroxytetradecanoyl)-N-acetylglucosamine -> Acetate + UDP-3-O-(3-hydroxytetradecanoyl)-D-glucosamine  (cytosol)
   Genes: WP_028584463.1

32. UDP-3-O-(3-hydroxymyristoyl)glucosamine acyltransferase (U23GAAT), EC 2.3.1.191
   (R)-3-Hydroxytetradecanoyl-[acyl-carrier protein] + UDP-3-O-(3-hydroxytetradecanoyl)-D-glucosamine -> Acyl carrier protein + H+ + UDP-2,3-bis(3-hydroxytetradecanoyl)glucosamine  (cytosol)
   Genes: WP_028583340.1

33. Lipid A disaccaride synthase (LPADSS), EC 2.4.1.182
   2,3-Bis(3-hydroxytetradecanoyl)-beta-D-glucosaminyl 1-phosphate + UDP-2,3-bis(3-hydroxytetradecanoyl)glucosamine -> H+ + Lipid A Disaccharide + UDP  (cytosol)
   Genes: WP_035246164.1

34. Tetraacyldisaccharide 4'kinase (TDSK), EC 2.7.1.130
   ATP + Lipid A Disaccharide -> ADP + H+ + 2,3,2'3'-Tetrakis(beta-hydroxymyristoyl)-D-glucosaminyl-1,6-beta-D-glucosamine 1,4'-bisphosphate  (cytosol)
   Genes: WP_028584462.1

35. UDP-sugar hydrolase (USHD), EC 3.6.1.54
   H2O + UDP-2,3-bis(3-hydroxytetradecanoyl)glucosamine -> 2 H+ + 2,3-Bis(3-hydroxytetradecanoyl)-beta-D-glucosaminyl 1-phosphate + UMP  (cytosol)
   Genes: WP_028584069.1

36. Endotoxin Synthesis (myristoyl transferase) (EDTXS2), EC 2.3.1.243
   KDO(2)-lipid IV(A) with laurate + Myristoyl-ACP (n-C14:0ACP) -> Acyl carrier protein + KDO(2)-lipid (A)  (cytosol)

37. Heptosyltransferase I (LPS core synthesis) (HEPT1), EC 2.4
   ADP-L-glycero-D-manno-heptose + KDO(2)-lipid (A) -> ADP + H+ + Heptosyl-kdo2-lipidA  (cytosol)
   Genes: WP_051305203.1

38. Heptosyltransferase II (LPS core synthesis) (HEPT2), EC 2
   ADP-L-glycero-D-manno-heptose + Heptosyl-kdo2-lipidA -> ADP + H+ + Heptosyl-heptosyl-kdo2-lipidA  (cytosol)
   Genes: WP_028584387.1

39. Glucosyltransferase (LPS core synthesis) (glucosyl-(1->4Hep1)-heptosyl-(1->3)-heptosyl-(1->5)-kdo2-lipidA) (GLCTR4)
   Heptosyl-heptosyl-kdo2-lipidA + UDPglucose -> H+ + UDP + Glucosyl-heptosyl-heptosyl-kdo2-lipidA  (cytosol)
   Genes: WP_028583065.1

40. Heptosyltransferase (LPS core synthesis) (heptosyl-(1->3Hep2)-glucosyl-(1->4Hep1)-heptosyl-(1->3)-heptosyl-(1->5)-kdo2-lipidA) (HEPT5)
   ADP-L-glycero-D-manno-heptose + Glucosyl-heptosyl-heptosyl-kdo2-lipidA -> ADP + H+ + Heptosyl-glucosyl-heptosyl-heptosyl-kdo2-lipidA  (cytosol)

41. Geobacter metallireucens modelified lipid A transport via ABC system (periplasm) (GM1LIPAabcpp)
   ATP [cytosol] + H2O [cytosol] + Heptosyl-glucosyl-heptosyl-heptosyl-kdo2-lipidA [cytosol] -> ADP [cytosol] + H+ [cytosol] + Phosphate [cytosol] + Heptosyl-glucosyl-heptosyl-heptosyl-kdo2-lipidA [periplasm]
   Genes: WP_028583070.1

42. 4-amino-4-deoxy-L-arabinotransferase (LPS lipid A modification, periplasmic face of membrane)) (LA4NTGM1pp)
   Undecaprenyl phosphate-4-amino-4-deoxy-L-arabinose + Heptosyl-glucosyl-heptosyl-heptosyl-kdo2-lipidA -> Undecaprenyl phosphate + 4-Amino-4-deoxy-L-arabinose modified core oligosaccharide lipid A (G. metallireducens, variant 1)  (periplasm)

43. G. metallireducens core lipid A transport via ABC system (periplasm to extracellular) (GM1LIPAabctex)
   ATP [cytosol] + H2O [cytosol] + 4-Amino-4-deoxy-L-arabinose modified core oligosaccharide lipid A (G. metallireducens, variant 1) [periplasm] -> ADP [cytosol] + H+ [cytosol] + Phosphate [cytosol] + 4-Amino-4-deoxy-L-arabinose modified core oligosaccharide lipid A (G. metallireducens, variant 1) [extracellular space]

44. Geobacter metallireducens Lipid A (variant 1) 3-O-deacetylase (n-C14:0) (extracellular membrane) (GM1LIPA3ODAex)
   H2O + 4-Amino-4-deoxy-L-arabinose modified core oligosaccharide lipid A (G. metallireducens, variant 1) -> H+ + 3-hydroxy tetradecanoate (n-C14:0) + 4-Amino-4-deoxy-L-arabinose modified core oligosaccharide lipid B (G. metallireducens, variant 1)  (extracellular space)
   Genes: WP_084456543.1

45. Lipid A transport via ABC system (periplasm) (LIPAabcpp)
   ATP [cytosol] + H2O [cytosol] + KDO(2)-lipid (A) [cytosol] -> ADP [cytosol] + H+ [cytosol] + Phosphate [cytosol] + KDO(2)-lipid (A) [periplasm]
   Genes: WP_028583070.1 or WP_084456295.1

46. Phosphoethanolamine transferase (c-C16:1) (PETNT161pp)
   KDO(2)-lipid (A) + Phosphatidylethanolamine (dihexadec-9enoyl, n-C16:1) -> 1,2-Diacyl-sn-glycerol (dihexadec-9-enoyl, n-C16:1) + Phosphoethanolamine KDO(2)-lipid (A)  (periplasm)

47. Phosphoethanolamine lipid A transport via vector (periplasm to extracellular) (ENLIPAtex)
   Phosphoethanolamine KDO(2)-lipid (A) [periplasm] -> Phosphoethanolamine KDO(2)-lipid (A) [extracellular space]

48. Lipid A 3-O-deacetylase (n-C14:0) (extracellular membrane) (LIPA3ODAex)
   H2O + KDO(2)-lipid (A) -> H+ + 3-hydroxy tetradecanoate (n-C14:0) + KDO(2)-lipid (B)  (extracellular space)
   Genes: WP_084456543.1

49. Sedoheptulose 7-phosphate isomerase (S7PI), EC 5.3.1.28
   Sedoheptulose 7-phosphate -> D-Glycero-D-manno-heptose 7-phosphate  (cytosol)
   Genes: WP_028585380.1

50. D-glycero-D-manno-heptose 7-phosphate kinase (GMHEPK)
   ATP + D-Glycero-D-manno-heptose 7-phosphate -> ADP + D-Glycero-D-manno-heptose 1,7-bisphosphate + H+  (cytosol)
   Genes: WP_035246269.1

51. D-glycero-D-manno-heptose 1,7-bisphosphate phosphatase (GMHEPPA)
   D-Glycero-D-manno-heptose 1,7-bisphosphate + H2O -> D-Glycero-D-manno-heptose 1-phosphate + Phosphate  (cytosol)
   Genes: WP_028584388.1

52. D-glycero-D-manno-hepose 1-phosphate adenyltransferase (GMHEPAT), EC 2.7.7.70
   ATP + D-Glycero-D-manno-heptose 1-phosphate + H+ -> ADP-D-glycero-D-manno-heptose + Diphosphate  (cytosol)
   Genes: WP_035246269.1

53. ADP-D-glycero-D-manno-heptose epimerase (AGMHE), EC 5.1.3.20
   ADP-D-glycero-D-manno-heptose -> ADP-L-glycero-D-manno-heptose  (cytosol)
   Genes: WP_028584996.1

54. UDP-N-acetylglucosamine 3-dehydrogenase, NAD-dependent (UACGAMDH)
   NAD+ + UDP-N-acetyl-D-glucosamine <-> H+ + NADH + UDP-2-acetamido-2-deoxy-alpha-D-ribo-hexopyranos-3-ulose  (cytosol)
   Genes: WP_028584456.1

55. UDP-2-acetamido-2-deoxy-alpha-D-ribo-hexopyranos-3-ulose 3-aminotransferase (UACGAMOAT)
   L-Glutamate + UDP-2-acetamido-2-deoxy-alpha-D-ribo-hexopyranos-3-ulose <-> 2-Oxoglutarate + UDP-2-N-acetylglucose-2,3-diamine  (cytosol)
   Genes: WP_028584488.1

56. UDP-4''-ketopentose:UDP-4-amino-4-deoxy-L-arabinose aminotransferase (UDPKAAT), EC 2.6.1.87
   L-Glutamate + UDP-4-keto-pyranose <-> 2-Oxoglutarate + Uridine 5''-diphospho-{beta}-4-deoxy-4-amino-L-arabinose  (cytosol)
   Genes: WP_028583229.1 or WP_035246279.1

57. UDP-glucuronate C-4'' decarboxylase (UDPGDC), EC 1.1.1.305
   NAD+ + UDP-D-glucuronate -> CO2 + NADH + UDP-4-keto-pyranose  (cytosol)

58. Transport (cytoplasm to periplasm) (ULA4Ntppi)
   Undecaprenyl phosphate-4-amino-4-deoxy-L-arabinose [cytosol] -> Undecaprenyl phosphate-4-amino-4-deoxy-L-arabinose [periplasm]

Genes: WP_028584996.1, WP_028583065.1, WP_084456543.1, WP_028583070.1, WP_035246269.1, WP_028584388.1, WP_051305203.1, WP_028584387.1, WP_028583227.1, WP_084456405.1, WP_051305389.1, WP_084456295.1, WP_035246164.1, WP_051305634.1, WP_084456557.1, WP_028585380.1, WP_028584462.1, WP_028583340.1, WP_028584456.1, WP_028584488.1, WP_028583338.1, WP_028584282.1, WP_028583229.1, WP_035246279.1, WP_028584463.1, WP_028584069.1